3-deoxy-D-manno-octulosonate biosynthesis in Rhodobacter viridis

Class: Carbohydrate biosynthesis. Proteins placed by automatic annotation (unreviewed entries).

Sub-pathway: 3-deoxy-D-manno-octulosonate from D-ribulose 5-phosphate
Step 2 of 3: 3-deoxy-8-phosphooctulonate synthase (EC 2.5.1.55). Genes: kdsA (C8J30_10778, A0A318TY67)
  D-arabinose 5-phosphate + phosphoenolpyruvate + H2O = 3-deoxy-alpha-D-manno-2-octulosonate-8-phosphate + phosphate [RHEA:14053]
